LPS core biosynthesis in Desulfocurvibacter africanus subsp. africanus str. Walvis Bay

Class: Bacterial outer membrane biogenesis. Proteins placed by automatic annotation (unreviewed entries).

Member: lipid IVA 3-deoxy-D-manno-octulosonic acid transferase (EC 2.4.99.12). Genes: Desaf_0138 (F3YVA6)
  lipid IVA (E. coli) + CMP-3-deoxy-beta-D-manno-octulosonate = alpha-Kdo-(2->6)-lipid IVA (E. coli) + CMP + H(+) [RHEA:28066]
